One subsystem of EMBL GEMs Staphylococcus massiliensis CCUG 55927, a genome-scale metabolic model of Staphylococcus massiliensis CCUG 55927: 6 reactions and 4 genes.
The model file names no subsystems; reactions are grouped by the subsystem or pathway that their identifiers have in BiGG, VMH, KEGG or MetaCyc, so a group may be only a fragment of its pathway.

reaction | equation | compartment | EC | gene rule | PMID
Allantoinase | Allantoin + H2O => Allantoate + H+ | cytosol | 3.5.2.5 | WP_009384109.1 | -
Nitric oxide dioxygenase | Nicotinamide adenine dinucleotide - reduced + 2 Nitric oxide + 2 O2 => H+ + Nicotinamide adenine dinucleotide + 2 Nitrate | cytosol | 1.14.12.17 | WP_017176824.1 | -
Nitric oxide dioxygenase | Nicotinamide adenine dinucleotide phosphate - reduced + 2 Nitric oxide + 2 O2 => H+ + Nicotinamide adenine dinucleotide phosphate + 2 Nitrate | cytosol | 1.14.12.17 | WP_017176824.1 | -
Nitrite reductase (NADH) | 4 H+ + 3 Nicotinamide adenine dinucleotide - reduced + Nitrite => H2O + 3 Nicotinamide adenine dinucleotide + Ammonium hydroxide | cytosol | - | WP_009384090.1 and WP_009384091.1 | -
Nitrite reductase (NADPH) | 4 H+ + 3 Nicotinamide adenine dinucleotide phosphate - reduced + Nitrite => H2O + 3 Nicotinamide adenine dinucleotide phosphate + Ammonium hydroxide | cytosol | 1.7.1.4 | WP_009384090.1 and WP_009384091.1 | -
Ureidoglycolate hydrolase | 2 H+ + H2O + (-)-Ureidoglycolate => CO2 + Glyoxylate + 2 Ammonium | cytosol | 3.5.3.19 | - | -

Subsystem: Nitrogen metabolism